# Vitamin B6 metabolism - Puccinia graminis
KEGG pathway pgr00750
Organism: Puccinia graminis (Eukaryotes > Fungi > Basidiomycetes > Pucciniomycetes)
The steps and any description are KEGG's general ones. This genome's genes are matched to them by orthology.
Class: Metabolism > Metabolism of cofactors and vitamins

## Reactions
2-Oxo-3-hydroxy-4-phosphobutanoate <=> O-Phospho-4-hydroxy-L-threonine. O-Phospho-4-hydroxy-L-threonine + 2-Oxoglutarate <=> 2-Oxo-3-hydroxy-4-phosphobutanoate + L-Glutamate (R05085, EC 2.6.1.52). Catalysed by phosphoserine aminotransferase: PGTG_04988.
Pyridoxine phosphate => Pyridoxal phosphate. Pyridoxine phosphate + Oxygen <=> Hydrogen peroxide + Pyridoxal phosphate (R00278, EC 1.4.3.5). Catalysed by pyridoxamine 5'-phosphate oxidase: PGTG_12439, PGTG_13092, PGTG_13591.
D-Ribose 5-phosphate + D-Glyceraldehyde 3-phosphate + L-Glutamine => Pyridoxal phosphate. D-Ribose 5-phosphate + D-Glyceraldehyde 3-phosphate + L-Glutamine <=> Pyridoxal phosphate + L-Glutamate + 3 H2O + Orthophosphate (R10089, EC 4.3.3.6). Catalysed by pyridoxal 5'-phosphate synthase pdxS subunit: PGTG_15084; pyridoxal 5'-phosphate synthase pdxT subunit: PGTG_15569.
O-Phospho-4-hydroxy-L-threonine => 4-Hydroxy-L-threonine. O-Phospho-4-hydroxy-L-threonine + H2O <=> 4-Hydroxy-L-threonine + Orthophosphate (R05086, EC 4.2.3.1). Catalysed by threonine synthase: PGTG_02636.
Pyridoxine <=> Pyridoxal. Pyridoxine + NADP+ <=> Pyridoxal + NADPH + H+ (R01708, EC 1.1.1.65). Catalysed by pyridoxine 4-dehydrogenase: PGTG_03883, PGTG_09126.
Pyridoxine <=> Pyridoxal. Pyridoxine + Oxygen <=> Pyridoxal + Hydrogen peroxide (R01711, EC 1.4.3.5). Catalysed by pyridoxamine 5'-phosphate oxidase: PGTG_12439, PGTG_13092, PGTG_13591.
Pyridoxamine phosphate => Pyridoxal phosphate. Pyridoxamine phosphate + H2O + Oxygen <=> Pyridoxal phosphate + Ammonia + Hydrogen peroxide (R00277, EC 1.4.3.5). Catalysed by pyridoxamine 5'-phosphate oxidase: PGTG_12439, PGTG_13092, PGTG_13591.
Pyridoxamine <=> Pyridoxal. Pyridoxamine + H2O + Oxygen <=> Pyridoxal + Ammonia + Hydrogen peroxide (R01710, EC 1.4.3.5). Catalysed by pyridoxamine 5'-phosphate oxidase: PGTG_12439, PGTG_13092, PGTG_13591.

## Modules complete in this genome
Pyridoxal phosphate biosynthesis, R5P + glyceraldehyde-3P + glutamine => pyridoxal-P (M00916)
